One subsystem of EMBL GEMs Moraxella cuniculi DSM 21768, a genome-scale metabolic model of Moraxella cuniculi DSM 21768: 12 reactions and 10 genes.
The model file names no subsystems; reactions are grouped by the subsystem or pathway that their identifiers have in BiGG, VMH, KEGG or MetaCyc, so a group may be only a fragment of its pathway.

1. Homoserine O trans acetylase, EC 2.3.1.31
   Acetyl-CoA + L-Homoserine <=> Coenzyme A + O Acetyl L homoserine  (cytosol)
   Genes: WP_076555102.1 and WP_076555103.1

2. Metb1, EC 2.5.1.48
   L-Cysteine + O Acetyl L homoserine => Acetate + L-Cystathionine + H+  (cytosol)

3. Cystathionine b-lyase, EC 4.4.1.8
   L-Cystathionine + H2O => L-Homocysteine + Ammonium + Pyruvate  (cytosol)
   Genes: WP_076554691.1

4. Adenosylhomocysteinase, EC 3.3.1.1
   S-Adenosyl-L-homocysteine + H2O <=> Adenosine + L-Homocysteine  (cytosol)
   Genes: WP_076555223.1

5. Methionine synthase, EC 2.1.1.13
   5-Methyltetrahydrofolate + L-Homocysteine => H+ + L-Methionine + 5,6,7,8-Tetrahydrofolate  (cytosol)
   Genes: WP_076555078.1 or WP_076556090.1

6. Methionine adenosyltransferase, EC 2.5.1.6
   ATP + H2O + L-Methionine => S-Adenosyl-L-methionine + Phosphate + Diphosphate  (cytosol)
   Genes: WP_076555410.1

7. Cytosine 5 methyltransferase, EC 2.1.1.37
   S-Adenosyl-L-methionine + Cytosine <=> S-Adenosyl-L-homocysteine + H+ + 5-Methylcytosine  (cytosol)

8. Methionine oxidation (spontaneous)
   Hydrogen peroxide + L-Methionine => H2O + L-Methionine Sulfoxide  (cytosol)
   Genes: none (spontaneous)

9. L-methionine-S-oxide reductase, EC 1.8.4.14
   L-Methionine Sulfoxide + Reduced thioredoxin => H2O + L-Methionine + Oxidized thioredoxin  (cytosol)
   Genes: WP_076554893.1 or (WP_076554893.1 and WP_076555854.1)

10. Methionine oxidation 2 (spontaneous)
   Hydrogen peroxide + L-Methionine => H2O + L-methionine-R-sulfoxide  (cytosol)
   Genes: none (spontaneous)

11. L-methionine-R-sulfoxide reductase, EC 1.8.4.14
   L-methionine-R-sulfoxide + Reduced thioredoxin => H2O + L-Methionine + Oxidized thioredoxin  (cytosol)
   Genes: WP_076554893.1 or WP_076555328.1

12. METS, EC 2.1.1.13
   5-Methyltetrahydrofolate + L-Homocysteine => L-Methionine + 5,6,7,8-Tetrahydrofolate  (cytosol)
   Genes: WP_076555078.1 or WP_076556090.1

Subsystem: Methionine Metabolism